Oxidative Phosphorylation in Bacillus alcalophilus ATCC 27647 CGMCC 1 3604 AV1934
Subsystem of EMBL GEMs Bacillus alcalophilus ATCC 27647 CGMCC 1 3604 AV1934, a genome-scale metabolic model of Bacillus alcalophilus ATCC 27647 CGMCC 1 3604 AV1934. It holds 10 reactions and 16 genes.
The model file names no subsystems; reactions are grouped by the subsystem or pathway that their identifiers have in BiGG, VMH, KEGG or MetaCyc, so a group may be only a fragment of its pathway.

1. Glycerol-3-phosphate dehydrogenase (ubiquinone-8)
   Glycerol 3-phosphate + Ubiquinone-8 => Dihydroxyacetone phosphate + Ubiquinol-8  (cytosol)
   Genes: WP_003321531.1

2. Glycerol-3-phosphate dehydrogenase (menaquinone-8)
   Glycerol 3-phosphate + Menaquinone 8 => Dihydroxyacetone phosphate + Menaquinol 8  (cytosol)
   Genes: WP_003321531.1

3. L-Lactate dehydrogenase (ubiquinone), EC 1.1.2.3
   L-Lactate + Ubiquinone-8 => Pyruvate + Ubiquinol-8  (cytosol)
   Genes: WP_003324755.1 and WP_003324756.1 and WP_003324757.1

4. L-Lactate dehydrogenase (menaquinone), EC 1.1.2.3
   L-Lactate + Menaquinone 8 => Menaquinol 8 + Pyruvate  (cytosol)
   Genes: WP_003324755.1 and WP_003324756.1 and WP_003324757.1

5. NADH dehydrogenase (menaquinone-8 & 0 protons)
   H+ + Menaquinone 8 + NADH => Menaquinol 8 + NAD+  (cytosol)
   Genes: WP_003321177.1

6. NADPH Quinone Reductase (Menaquinone-8)
   H+ + Menaquinone 8 + NADPH => Menaquinol 8 + NADP+  (cytosol)
   Genes: WP_003321177.1

7. Nitrite Reductase (NADH), EC 1.7.1.4
   5 H+ + 3 NADH + Nitrite => 2 H2O + 3 NAD+ + Ammonium  (cytosol)
   Genes: WP_003322291.1 or (WP_003321395.1 and WP_003321396.1)

8. Thioredoxin reductase (NADPH), EC 1.8.1.9
   H+ + NADPH + Oxidized thioredoxin => NADP+ + Reduced thioredoxin  (cytosol)
   Genes: WP_003321872.1 or WP_003322044.1 or WP_003322765.1 or WP_003323073.1 or WP_003323200.1 or WP_003323251.1 or WP_003324028.1 or WP_003324180.1

9. Glycerol-3-phosphate dehydrogenase (demethylmenaquinone-8), EC 1.1.99.5
   2-Demethylmenaquinone 8 + Glycerol 3-phosphate => 2-Demethylmenaquinol 8 + Dihydroxyacetone phosphate  (cytosol)
   Genes: WP_003321531.1

10. Trimethylamine N-oxide reductase (demethylmenaquinol 8)
   2-Demethylmenaquinol 8 [cytosol] + H+ [extracellular space] + Trimethylamine N-oxide [extracellular space] => 2-Demethylmenaquinone 8 [cytosol] + H2O [extracellular space] + Trimethylamine [extracellular space]

Genes: WP_003321531.1, WP_003324755.1, WP_003324756.1, WP_003324757.1, WP_003321177.1, WP_003322291.1, WP_003321395.1, WP_003321396.1, WP_003321872.1, WP_003322044.1, WP_003322765.1, WP_003323073.1, WP_003323200.1, WP_003323251.1, WP_003324028.1, WP_003324180.1